Porphyrin metabolism - Parapusillimonas sp. JC17
KEGG pathway pajc00860
Organism: Parapusillimonas sp. JC17 (Prokaryotes > Bacteria > Betaproteobacteria > Parapusillimonas)
The steps and any description are KEGG's general ones. This genome's genes are matched to them by orthology.
Only part of this genome's gene assignments is listed here.
Class: Metabolism > Metabolism of cofactors and vitamins

Reactions
- L-Glutamate => L-Glutamyl-tRNA(Glu). tRNA(Glu) + L-Glutamate + ATP <=> L-Glutamyl-tRNA(Glu) + Diphosphate + AMP (R05578, EC 6.1.1.17). Catalysed by glutamyl-tRNA synthetase: gltX (ACSBPU_03935).
- L-Glutamyl-tRNA(Glu) => (S)-4-Amino-5-oxopentanoate. L-Glutamyl-tRNA(Glu) + NADPH + H+ <=> (S)-4-Amino-5-oxopentanoate + tRNA(Glu) + NADP+ (R04109, EC 1.2.1.70). Catalysed by glutamyl-tRNA reductase: hemA (ACSBPU_03355).
- Fe2+ => Fe3+. Oxygen + 4 Fe2+ + 4 H+ <=> 4 Fe3+ + 2 H2O (R00078, EC 1.16.3.1). Catalysed by bacterioferritin: bfr (ACSBPU_00810).
- Heme => Heme O. Heme + H2O + trans,trans-Farnesyl diphosphate <=> Heme O + Diphosphate (R07411, EC 2.5.1.141). Catalysed by heme o synthase: cyoE (ACSBPU_21865).
